O-Antigen repeat unit biosynthesis - Planktothrix agardhii
KEGG pathway pagh00542
Organism: Planktothrix agardhii (Prokaryotes > Bacteria > Cyanobacteriota > Planktothrix)
Genes are placed on KEGG's reference pathway by orthology. The organism may not use every step.
Only part of this genome's gene assignments is listed here.
Class: Metabolism > Glycan biosynthesis and metabolism

Genes:
  NIES204_26560: putative glycosyl transferase [K02851; EC 2.7.8.33, 2.7.8.35]
